(S)-allantoin degradation in Agrilactobacillus composti DSM 18527 = JCM 14202

Class: Nitrogen metabolism. Proteins placed by automatic annotation (unreviewed entries).

Sub-pathway: allantoate from (S)-allantoin
Step 1 of 1: allantoinase (EC 3.5.2.5). Genes: allB (FC83_GL003364, A0A0R1XU42)
  (S)-allantoin + H2O = allantoate + H(+) [RHEA:17029]
